A KEGG organism pathway
Organism: Aphelocoma coerulescens (scrub jay) (Eukaryotes > Animals > Birds > Passeriformes)
Derived from the reference map by orthology, which does not show that the pathway is active here.
Only part of this genome's gene assignments is listed here.

Reactions
- Ammonia => Carbamoyl phosphate. 2 ATP + Ammonia + CO2 + H2O <=> 2 ADP + Orthophosphate + Carbamoyl phosphate (R00149, EC 6.3.4.16). Catalysed by carbamoyl-phosphate synthase (ammonia): CPS1 (138113499).
- Ammonia => L-Glutamine. ATP + L-Glutamate + Ammonia <=> ADP + Orthophosphate + L-Glutamine (R00253, EC 6.3.1.2). Catalysed by glutamine synthetase: GLUL (138113946), 138119680.
- L-Glutamate <=> Ammonia. L-Glutamate + NAD+ + H2O <=> 2-Oxoglutarate + Ammonia + NADH + H+ (R00243, EC 1.4.1.3). Catalysed by glutamate dehydrogenase (NAD(P)+): GLUD1 (138112306).
- L-Glutamate <=> Ammonia. L-Glutamate + NADP+ + H2O <=> 2-Oxoglutarate + Ammonia + NADPH + H+ (R00248, EC 1.4.1.3). Catalysed by glutamate dehydrogenase (NAD(P)+): GLUD1.
- CO2 => HCO3-. HCO3- + H+ <=> CO2 + H2O (R10092, EC 4.2.1.1). Catalysed by carbonic anhydrase: CA14 (138098425), 138105965; carbonic anhydrase 2: 138105275; carbonic anhydrase 4: CA4 (138120564).

This pathway is Nitrogen metabolism - Aphelocoma coerulescens (scrub jay).
KEGG pathway acoe00910
Class: Metabolism > Energy metabolism

The biological process of the nitrogen cycle is a complex interplay among different microorganisms catalyzing different reactions, where nitrogen is found in various oxidation states ranging from +5 in nitrate to -3 in ammonia. The core nitrogen cycle involves four reduction pathways and two oxidation pathways. Nitrogen fixation is the process of reducing atmospheric molecular nitrogen to ammonia, a biologically useful reduced form incorporated into amino acids and other vital compounds. The ability of fixing atmospheric nitrogen by the nitrogenase enzyme complex is present in restricted prokaryotes (diazotrophs). The other reduction pathways are assimilatory nitrate reduction and dissimilatory nitrate reduction both for conversion to ammonia, and denitrification. Denitrification is a respiration in which nitrate or nitrite is reduced as a terminal electron acceptor under low oxygen or anoxic conditions, producing gaseous nitrogen compounds (N2, NO and N2O) to the atmosphere. The two oxidation pathways are nitrification and anaerobic ammonium oxidation (anammox). Nitrification is the oxidation of ammonia (NH3) with oxygen into nitrite followed by the oxidation of nitrite into nitrate. The first step is performed by ammonia-oxidizing microorganisms (e.g., Nitrosomonas and Nitrosococcus) and the second step by nitrite-oxidizing microorganisms (e.g., Nitrobacter). Anammox is a biochemical process of oxidizing ammonium (NH4+) into dinitrogen gas (N2) using nitrite as an electron acceptor. It occurs in the anammoxosome, a membrane bound compartment inside the cytoplasm, of anammox bacteria (e.g., Planctomycetes).
